# Naphthalene degradation - Kribbella qitaiheensis
KEGG pathway kqi00626
Organism: Kribbella qitaiheensis (Prokaryotes > Bacteria > Actinomycetota > Kribbella)
The steps and any description are KEGG's general ones. This genome's genes are matched to them by orthology.
Class: Metabolism > Xenobiotics biodegradation and metabolism

Reactions:
- 1-Hydroxymethylnaphthalene => 1-Naphthaldehyde. 1-Hydroxymethylnaphthalene + NAD+ <=> 1-Naphthaldehyde + NADH + H+ (R06917, EC 1.1.1.1). Catalysed by alcohol dehydrogenase, propanol-preferring: F1D05_25990.
- (2-Naphthyl)methanol => 2-Naphthaldehyde. (2-Naphthyl)methanol + NAD+ <=> 2-Naphthaldehyde + NADH + H+ (R06927, EC 1.1.1.1). Catalysed by alcohol dehydrogenase, propanol-preferring: F1D05_25990.
